Pathway: ABC transporters - Mycobacterium tuberculosis H37Rv
KEGG pathway mtu02010
Organism: Mycobacterium tuberculosis H37Rv (Prokaryotes > Bacteria > Actinomycetota > Mycobacterium)
Projected from a reference pathway through KEGG orthologs, so not all of it need apply to this organism.
Class: Environmental Information Processing > Membrane transport

The ATP-binding cassette (ABC) transporters form one of the largest known protein families, and are widespread in bacteria, archaea, and eukaryotes. They couple ATP hydrolysis to active transport of a wide variety of substrates such as ions, sugars, lipids, sterols, peptides, proteins, and drugs. The structure of a prokaryotic ABC transporter usually consists of three components; typically two integral membrane proteins each having six transmembrane segments, two peripheral proteins that bind and hydrolyze ATP, and a periplasmic (or lipoprotein) substrate-binding protein. Many of the genes for the three components form operons as in fact observed in many bacterial and archaeal genomes. On the other hand, in a typical eukaryotic ABC transporter, the membrane spanning protein and the ATP-binding protein are fused, forming a multi-domain protein with the membrane-spanning domain (MSD) and the nucleotide-binding domain (NBD).

Interactions and regulation
- Sulfate/Thiosulfate is linked to the complex of cysA1 + cysW + cysT (relation type not given).
- Orthophosphate is linked to the complex of phoT/pstB + pstA1/pstA2 + pstC2/pstC1 + pstS3/pstS2/pstS1 (relation type not given).
- Lipopolysaccharide is linked to the complex of rfbE + rfbD (relation type not given).
- Molybdate is linked to the complex of modC + modB + modA (relation type not given).
- Ciprofloxacin/Norfloxacin/Moxifloxacin is linked to the complex of Rv2688c [fluoroquinolone transport system ATP-binding protein] + Rv2687c [fluoroquinolone transport system permease protein] + Rv2686c [fluoroquinolone transport system permease protein] (relation type not given).
- Maltose/Maltodextrin is linked to sugC/Rv2038c [msmX] (relation type not given).
- Betaine/Choline/L-Proline is linked to the complex of proV + proZ/proW + proX (relation type not given).
- Galactose oligosaccharide/Cyclomaltodextrin/Maltodextrin is linked to sugC/Rv2038c [msmX] (relation type not given).
- Melibiose/Raffinose/Isomaltotriose is linked to sugC/Rv2038c [msmX] (relation type not given).
- Mannitol/D-Sorbitol is linked to sugC/Rv2038c [msmX] (relation type not given).
- Sucrose/Maltose/alpha,alpha-Trehalose is linked to sugC/Rv2038c [msmX] (relation type not given).
- Oligopeptide is linked to the complex of dppD + dppC + dppB + dppA (relation type not given).
- alpha,alpha-Trehalose/Maltose is linked to the complex of sugB + sugA + lpqY (relation type not given).
- Glutathione is linked to the complex of oppD + oppC + oppB + oppA (relation type not given).
- Cellobiose is linked to sugC/Rv2038c [msmX] (relation type not given).
- alpha-1,5-L-Arabinobiose/alpha-1,5-L-Arabinotriose/alpha-1,5-L-Arabinotetraose is linked to sugC/Rv2038c [msmX] (relation type not given).
- Chitobiose is linked to sugC/Rv2038c [msmX] (relation type not given).
- Phospholipid is linked to the complex of mkl + yrbE1A group (yrbE1A, yrbE1B, yrbE2A, yrbE3A, yrbE3B, yrbE4B, yrbE4A, Rv0588 [mlaE]) + mce1A group (mce1A, mce1B, mce1C, mce1D, lprK, mce1F, mce2A, mce2C, mce2D, lprL, mce2F, mce3A, mce3B, mce3C, mce3D, lprM, mce3F, mce4F, lprN, mce4D, mce4C, mce4B, mce4A) (relation type not given).
- D-Glucose/D-Mannose is linked to sugC/Rv2038c [msmX] (relation type not given).
- Biotin is linked to Rv2325c [ecfT] (relation type not given).
- sn-Glycerol 3-phosphate is linked to the complex of ugpC + ugpE + ugpA + ugpB (relation type not given).

Genes
- subI (Rv2400c): sulfate ABC transporter substrate-binding lipoprotein SubI [K23163]
- cysT (Rv2399c): sulfate ABC transporter permease CysT [K02046]
- cysW (Rv2398c): sulfate ABC transporter permease CysW [K02047]
- cysA1 (Rv2397c): sulfate ABC transporter ATP-binding protein CysA [K02045; EC 7.3.2.3]
- modA (Rv1857): molybdate ABC transporter substrate-binding lipoprotein ModA [K02020]
- modB (Rv1858): molybdenum ABC transporter permease ModB [K02018]
- modC (Rv1859): molybdenum ABC transporter ATP-binding protein ModC [K02017; EC 7.3.2.5]
- proX (Rv3759c): glycine betaine/carnitine/choline/L-proline ABC transporter substrate-binding lipoprotein ProX [K05845]
- proW (Rv3757c): glycine betaine/carnitine/choline/L-proline ABC transporter permease ProW [K05846]
- proZ (Rv3756c): glycine betaine/carnitine/choline/L-proline ABC transporter permease ProZ [K05846]
- proV (Rv3758c): glycine betaine/carnitine/choline/L-proline ABC transporter ATP-binding protein ProV [K05847; EC 7.6.2.9]
- Rv2038c: sugar ABC transporter ATP-binding protein [K10112; EC 7.5.2.-]
- sugC (Rv1238): sugar ABC transporter ATP-binding protein SugC [K10112; EC 7.5.2.-]
- lpqY (Rv1235): trehalose ABC transporter substrate-binding lipoprotein LpqY [K10236]
- sugA (Rv1236): sugar ABC transporter permease SugA [K10237]
- sugB (Rv1237): sugar ABC transporter permease SugB [K10238]
- mce4F (Rv3494c): Mce family protein Mce4 [K02067]
- lprN (Rv3495c): Mce family lipoprotein LprN [K02067]
- mce4C (Rv3497c): Mce family protein Mce4C [K02067]
- mce4B (Rv3498c): Mce family protein Mce4B [K02067]
- mce3B (Rv1967): Mce family protein Mce3B [K02067]
- mce3C (Rv1968): Mce family protein Mce3C [K02067]
- mce3D (Rv1969): Mce family protein Mce3D [K02067]
- lprM (Rv1970): Mce family lipoprotein LprM [K02067]
- mce3F (Rv1971): Mce family protein Mce3F [K02067]
- mce1B (Rv0170): Mce family protein Mce1B [K02067]
- lprK (Rv0173): Mce family lipoprotein LprK [K02067]
- mce1F (Rv0174): Mce family protein Mce1F [K02067]
- mce2C (Rv0591): Mce family protein Mce2C [K02067]
- lprL (Rv0593): Mce family lipoprotein LprL [K02067]
- mce2F (Rv0594): Mce family protein Mce2F [K02067]
- mce2A (Rv0589): Mce family protein Mce2A [K02067]
- mce3A (Rv1966): Mce family protein Mce3A [K02067]
- mce1A (Rv0169): Mce family protein Mce1A [K02067]
- mce1C (Rv0171): Mce family protein Mce1C [K02067]
- mce2D (Rv0592): Mce family protein Mce2D [K02067]
- mce4A (Rv3499c): Mce family protein Mce4A [K02067]
- mce4D (Rv3496c): Mce family protein Mce4D [K02067]
- mce1D (Rv0172): Mce family protein Mce1D [K02067]
- yrbE4B (Rv3500c): integral membrane protein [K02066]
- yrbE4A (Rv3501c): integral membrane protein [K02066]
- yrbE3A (Rv1964): integral membrane protein [K02066]
- yrbE3B (Rv1965): integral membrane protein [K02066]
- yrbE1A (Rv0167): membrane protein [K02066]
- yrbE1B (Rv0168): membrane protein [K02066]
- yrbE2A (Rv0587): hypothetical protein [K02066]
- Rv0588: hypothetical protein [K02066]
- mkl (Rv0655): ABC transporter ATP-binding protein [K02065]
- ugpB (Rv2833c): sn-glycerol-3-phosphate ABC transporter substrate-binding lipoprotein UgpB [K05813]
- ugpA (Rv2835c): sn-glycerol-3-phosphate ABC transporter permease UgpA [K05814]
- ugpE (Rv2834c): sn-glycerol-3-phosphate ABC transporter permease UgpE [K05815]
- ugpC (Rv2832c): sn-glycerol-3-phosphate ABC transporter ATP-binding protein UgpC [K05816; EC 7.6.2.10]
- pstS3 (Rv0928): phosphate ABC transporter substrate-binding lipoprotein PstS [K02040]
- pstS2 (Rv0932c): phosphate ABC transporter substrate-binding lipoprotein PstS [K02040]
- pstS1 (Rv0934): phosphate ABC transporter substrate-binding lipoprotein PstS [K02040]
- pstC2 (Rv0929): phosphate ABC transporter permease PstC [K02037]
- pstC1 (Rv0935): phosphate ABC transporter permease PstC [K02037]
- pstA1 (Rv0930): phosphate ABC transporter permease PstA [K02038]
- pstA2 (Rv0936): phosphate ABC transporter permease PstA [K02038]
- phoT (Rv0820): phosphate ABC transporter ATP-binding protein PhoT [K02036; EC 7.3.2.1]
- pstB (Rv0933): phosphate ABC transporter ATP-binding protein PstB [K02036; EC 7.3.2.1]
- dppA (Rv3666c): dipeptide ABC transporter substrate-binding lipoprotein DppA [K15580]
- dppB (Rv3665c): dipeptide ABC transporter permease DppB [K15581]
- dppC (Rv3664c): dipeptide ABC transporter permease DppC [K15582]
- dppD (Rv3663c): dipeptide ABC transporter ATP-binding protein DppD [K10823, K15583]
- oppA (Rv1280c): oligopeptide ABC transporter substrate-binding lipoprotein OppA [K13889]
- oppB (Rv1283c): oligopeptide ABC transporter permease OppB [K13890]
- oppC (Rv1282c): oligopeptide ABC transporter permease OppC [K13891]
- oppD (Rv1281c): oligopeptide ABC transporter ATP-binding protein OppD [K13892]
- Rv2325c: hypothetical protein [K16785]
- rfbD (Rv3783): O-antigen/lipopolysaccharide ABC transporter permease RfbD [K09690]
- rfbE (Rv3781): O-antigen/lipopolysaccharide ABC transporter ATP-binding protein RfbE [K09691; EC 7.5.2.14]
- Rv2686c: antibiotic ABC transporter permease [K16905]
- Rv2687c: antibiotic ABC transporter permease [K16906]
- Rv2688c: antibiotic ABC transporter ATP-binding protein [K16907; EC 7.6.2.-]
- ftsX (Rv3101c): cell division protein FtsX [K09811]
- ftsE (Rv3102c): cell division ATP-binding protein FtsE [K09812]
- irtA (Rv1348): iron ABC transporter ATP-binding protein/permease IrtA [K14698; EC 7.-.-.-]
- irtB (Rv1349): iron ABC transporter ATP-binding protein/permease IrtB [K14699; EC 7.-.-.-]
- Rv0194: multidrug ABC transporter ATPase/permease [K18894]
- Rv1273c: drug ABC transporter ATP-binding protein [K18887]
- cydC (Rv1620c): cytochrome biosyntheisis ABC transporter ATP-binding protein/permease CydC [K16012]
- cydD (Rv1621c): cytochrome biosyntheisis ABC transporter ATP-binding protein/permease CydD [K16013]
- bacA (Rv1819c): vitamin B12 transport ATP-binding protein BacA [K02471]
